Organism: Shouchella lonarensis. Proteins placed by automatic annotation (unreviewed entries).

Member: tRNA (guanine(46)-N(7))-methyltransferase (EC 2.1.1.33). Genes: trmB (SAMN05421737_10130, A0A1G6GGM9)
  guanosine(46) in tRNA + S-adenosyl-L-methionine = N(7)-methylguanosine(46) in tRNA + S-adenosyl-L-homocysteine [RHEA:42708]

Pathway: N(7)-methylguanine-tRNA biosynthesis (trna modification) in Shouchella lonarensis.
